Organism: Magnolia biondii
Source: MapMan bin assignment (PLAZA 5.0)

Genes assigned to this bin (2):
- MBI01_g09957_MAGBIO
- MBI04_g34129_MAGBIO

MapMan bin: Photosynthesis > photorespiration > glycine decarboxylase complex > glycine dehydrogenase component P-protein
Identifier: 1.3.4.1
Parent bin: Photosynthesis > photorespiration > glycine decarboxylase complex
